Valine, leucine, and isoleucine metabolism in Lelliottia amnigena
Subsystem of Lelliottia_amnigena_S37_bc37_testmultiplegenomes (TheMEMOLab/SalmonMicrobialGenomeAtlas_SMGA), a genome-scale metabolic model of Lelliottia amnigena. It holds 19 reactions and 32 genes.

reaction | equation | compartment | EC | gene rule | PMID
23DHMPO: (R)-2,3-Dihydroxy-3-methylpentanoate:NADP+ oxidoreductase | (R)-2,3-Dihydroxy-3-methylpentanoate + NADP+ <-> (R)-3-Hydroxy-3-methyl-2-oxopentanoate + H+ + NADPH | cytosol | - | Lelliottia_amnigena_S37_bc37__testmultiplegenomes.RAST.CDS.1899 | -
DHAD1: dihydroxy-acid dehydratase (2,3-dihydroxy-3-methylbutanoate) | (R)-2,3-Dihydroxy-3-methylbutanoate -> 3-methyl-2-oxobutanoate + H2O | cytosol | 4.2.1.9 | Lelliottia_amnigena_S37_bc37__testmultiplegenomes.RAST.CDS.1896 | -
3MOBS: 3-methyl-2-oxobutanoate synthase | 3-Carboxy-3-hydroxy-4-methylpentanoate + CoA + H+ <-> 3-methyl-2-oxobutanoate + Acetyl-CoA + H2O | cytosol | - | Lelliottia_amnigena_S37_bc37__testmultiplegenomes.RAST.CDS.724 or Lelliottia_amnigena_S37_bc37__testmultiplegenomes.RAST.CDS.5601 or Lelliottia_amnigena_S37_bc37__testmultiplegenomes.RAST.CDS.5602 | -
VALTA: Valine Transaminase | 2-Oxoglutarate + L-valine <-> 3-methyl-2-oxobutanoate + L-glutamate | cytosol | 2.6.1.42, 2.6.1.6 | Lelliottia_amnigena_S37_bc37__testmultiplegenomes.RAST.CDS.1895 | -
VPAMTr: Valine-pyruvate aminotransferase, reversible | Pyruvate + L-valine <-> 3-methyl-2-oxobutanoate + L-alanine | cytosol | 2.6.1.66 | Lelliottia_amnigena_S37_bc37__testmultiplegenomes.RAST.CDS.1457 | -
ILETA: Isoleucine Transaminase | 2-Oxoglutarate + L-isoleucine <-> 3-methyl-2-oxopentanoate + L-glutamate | cytosol | 2.6.1.42 | Lelliottia_amnigena_S37_bc37__testmultiplegenomes.RAST.CDS.1895 | -
LEUTA: Leucine Transaminase | 2-Oxoglutarate + L-leucine <-> 4-methyl-2-oxopentanoate + L-glutamate | cytosol | 2.6.1.42, 2.6.1.6, 2.6.1.67 | Lelliottia_amnigena_S37_bc37__testmultiplegenomes.RAST.CDS.1895 | -
DHAD2: Dihydroxy-acid dehydratase (2,3-dihydroxy-3-methylpentanoate) | (R)-2,3-Dihydroxy-3-methylpentanoate -> 3-methyl-2-oxopentanoate + H2O | cytosol | 4.2.1.9 | Lelliottia_amnigena_S37_bc37__testmultiplegenomes.RAST.CDS.1896 | -
HIBD: 3 hydroxyisobutyrate dehydrogenase | 3-hydroxy-2-methylpropanoate + NAD+ -> 2-methyl-3-oxopropanoate + H+ + NADH | cytosol | - | Lelliottia_amnigena_S37_bc37__testmultiplegenomes.RAST.CDS.2011 or Lelliottia_amnigena_S37_bc37__testmultiplegenomes.RAST.CDS.2012 or Lelliottia_amnigena_S37_bc37__testmultiplegenomes.RAST.CDS.5122 | -
IPMD2: (2R,3S)-3-methylmalate:NAD+ oxidoreductase | D-erythro-3-Methylmalate + NAD+ -> 2-Oxobutanoate + CO2 + NADH | cytosol | - | Lelliottia_amnigena_S37_bc37__testmultiplegenomes.RAST.CDS.725 | -
ACHBPL: (S)-2-Aceto-2-hydroxybutanoate pyruvate-lyase (carboxylating) | 2-Oxobutanoate + Hydroxy ethyl Thiamin diphosphate <-> (S)-2-Aceto-2-hydroxybutanoate + Thiamine diphosphate | cytosol | - | (Lelliottia_amnigena_S37_bc37__testmultiplegenomes.RAST.CDS.720 or Lelliottia_amnigena_S37_bc37__testmultiplegenomes.RAST.CDS.1623 or Lelliottia_amnigena_S37_bc37__testmultiplegenomes.RAST.CDS.1894) and (Lelliottia_amnigena_S37_bc37__testmultiplegenomes.RAST.CDS.721 or Lelliottia_amnigena_S37_bc37__testmultiplegenomes.RAST.CDS.1893 or Lelliottia_amnigena_S37_bc37__testmultiplegenomes.RAST.CDS.1624) | -
ACLS_a: pyruvatethiamin diphosphate acetaldehydetransferase | H+ + Pyruvate + Thiamine diphosphate -> CO2 + Hydroxy ethyl Thiamin diphosphate | cytosol | - | Lelliottia_amnigena_S37_bc37__testmultiplegenomes.RAST.CDS.3690 or ((Lelliottia_amnigena_S37_bc37__testmultiplegenomes.RAST.CDS.1894 or Lelliottia_amnigena_S37_bc37__testmultiplegenomes.RAST.CDS.1623 or Lelliottia_amnigena_S37_bc37__testmultiplegenomes.RAST.CDS.720) and (Lelliottia_amnigena_S37_bc37__testmultiplegenomes.RAST.CDS.1624 or Lelliottia_amnigena_S37_bc37__testmultiplegenomes.RAST.CDS.1893 or Lelliottia_amnigena_S37_bc37__testmultiplegenomes.RAST.CDS.721)) or (Lelliottia_amnigena_S37_bc37__testmultiplegenomes.RAST.CDS.5140 or Lelliottia_amnigena_S37_bc37__testmultiplegenomes.RAST.CDS.5139 or Lelliottia_amnigena_S37_bc37__testmultiplegenomes.RAST.CDS.5141) or (Lelliottia_amnigena_S37_bc37__testmultiplegenomes.RAST.CDS.670 or Lelliottia_amnigena_S37_bc37__testmultiplegenomes.RAST.CDS.671) | -
LPAMS: Lipoamide synthase | S-Acetyldihydrolipoamide + Thiamine diphosphate -> Hydroxy ethyl Thiamin diphosphate + lipoamide | cytosol | - | Lelliottia_amnigena_S37_bc37__testmultiplegenomes.RAST.CDS.671 or Lelliottia_amnigena_S37_bc37__testmultiplegenomes.RAST.CDS.670 | -
IPMDr: 3-isopropylmalate dehydrogenase (EC 1.1.1.85) | 3-Carboxy-2-hydroxy-4-methylpentanoate + NAD+ <-> 3-Carboxy-4-methyl-2-oxopentanoate + H+ + NADH | cytosol | - | Lelliottia_amnigena_S37_bc37__testmultiplegenomes.RAST.CDS.725 | -
IPPMIa: 3-isopropylmalate dehydratase | 3-Carboxy-2-hydroxy-4-methylpentanoate <-> 2-Isopropylmaleate + H2O | cytosol | 4.2.1.33 | Lelliottia_amnigena_S37_bc37__testmultiplegenomes.RAST.CDS.729 or (Lelliottia_amnigena_S37_bc37__testmultiplegenomes.RAST.CDS.729 and (Lelliottia_amnigena_S37_bc37__testmultiplegenomes.RAST.CDS.728 or Lelliottia_amnigena_S37_bc37__testmultiplegenomes.RAST.CDS.727 or Lelliottia_amnigena_S37_bc37__testmultiplegenomes.RAST.CDS.726)) or (Lelliottia_amnigena_S37_bc37__testmultiplegenomes.RAST.CDS.728 or Lelliottia_amnigena_S37_bc37__testmultiplegenomes.RAST.CDS.727 or Lelliottia_amnigena_S37_bc37__testmultiplegenomes.RAST.CDS.726) | -
IPPMIb: 2-isopropylmalate hydratase | 2-Isopropylmaleate + H2O <-> 3-Carboxy-3-hydroxy-4-methylpentanoate | cytosol | 4.2.1.33 | Lelliottia_amnigena_S37_bc37__testmultiplegenomes.RAST.CDS.729 or ((Lelliottia_amnigena_S37_bc37__testmultiplegenomes.RAST.CDS.728 or Lelliottia_amnigena_S37_bc37__testmultiplegenomes.RAST.CDS.726 or Lelliottia_amnigena_S37_bc37__testmultiplegenomes.RAST.CDS.727) and Lelliottia_amnigena_S37_bc37__testmultiplegenomes.RAST.CDS.729) or (Lelliottia_amnigena_S37_bc37__testmultiplegenomes.RAST.CDS.727 or Lelliottia_amnigena_S37_bc37__testmultiplegenomes.RAST.CDS.726 or Lelliottia_amnigena_S37_bc37__testmultiplegenomes.RAST.CDS.728) | -
KARA1: ketol-acid reductoisomerase (2,3-dihydroxy-3-methylbutanoate) | (R)-2,3-Dihydroxy-3-methylbutanoate + NADP+ <-> (S)-2-Acetolactate + H+ + NADPH | cytosol | 1.1.1.383, 1.1.1.86 | Lelliottia_amnigena_S37_bc37__testmultiplegenomes.RAST.CDS.1899 | -
KARA3: ketol-acid reductoisomerase (2,3-dihydroxy-3-methylbutanoate) | (R)-2,3-Dihydroxy-3-methylbutanoate + NADP+ <-> 2-Oxo-3-hydroxyisovalerate + H+ + NADPH | cytosol | - | Lelliottia_amnigena_S37_bc37__testmultiplegenomes.RAST.CDS.1899 | -
MACCOAT: 2-Methylacetyl-CoA thiolase | 2-methylacetoacetyl-CoA(4-) + CoA -> Acetyl-CoA + Propanoyl-CoA | cytosol | 2.3.1.16, 2.3.1.9 | Lelliottia_amnigena_S37_bc37__testmultiplegenomes.RAST.CDS.5124 or Lelliottia_amnigena_S37_bc37__testmultiplegenomes.RAST.CDS.2010 or Lelliottia_amnigena_S37_bc37__testmultiplegenomes.RAST.CDS.5123 or Lelliottia_amnigena_S37_bc37__testmultiplegenomes.RAST.CDS.2008 or Lelliottia_amnigena_S37_bc37__testmultiplegenomes.RAST.CDS.2009 | -

Genes: Lelliottia_amnigena_S37_bc37__testmultiplegenomes.RAST.CDS.1899, Lelliottia_amnigena_S37_bc37__testmultiplegenomes.RAST.CDS.724, Lelliottia_amnigena_S37_bc37__testmultiplegenomes.RAST.CDS.5601, Lelliottia_amnigena_S37_bc37__testmultiplegenomes.RAST.CDS.5602, Lelliottia_amnigena_S37_bc37__testmultiplegenomes.RAST.CDS.720, Lelliottia_amnigena_S37_bc37__testmultiplegenomes.RAST.CDS.1623, Lelliottia_amnigena_S37_bc37__testmultiplegenomes.RAST.CDS.1894, Lelliottia_amnigena_S37_bc37__testmultiplegenomes.RAST.CDS.721, Lelliottia_amnigena_S37_bc37__testmultiplegenomes.RAST.CDS.1893, Lelliottia_amnigena_S37_bc37__testmultiplegenomes.RAST.CDS.1624, Lelliottia_amnigena_S37_bc37__testmultiplegenomes.RAST.CDS.3690, Lelliottia_amnigena_S37_bc37__testmultiplegenomes.RAST.CDS.5140, Lelliottia_amnigena_S37_bc37__testmultiplegenomes.RAST.CDS.5139, Lelliottia_amnigena_S37_bc37__testmultiplegenomes.RAST.CDS.5141, Lelliottia_amnigena_S37_bc37__testmultiplegenomes.RAST.CDS.670, Lelliottia_amnigena_S37_bc37__testmultiplegenomes.RAST.CDS.671, Lelliottia_amnigena_S37_bc37__testmultiplegenomes.RAST.CDS.1896, Lelliottia_amnigena_S37_bc37__testmultiplegenomes.RAST.CDS.2011, Lelliottia_amnigena_S37_bc37__testmultiplegenomes.RAST.CDS.2012, Lelliottia_amnigena_S37_bc37__testmultiplegenomes.RAST.CDS.5122, Lelliottia_amnigena_S37_bc37__testmultiplegenomes.RAST.CDS.1895, Lelliottia_amnigena_S37_bc37__testmultiplegenomes.RAST.CDS.725, Lelliottia_amnigena_S37_bc37__testmultiplegenomes.RAST.CDS.729, Lelliottia_amnigena_S37_bc37__testmultiplegenomes.RAST.CDS.728, Lelliottia_amnigena_S37_bc37__testmultiplegenomes.RAST.CDS.727, Lelliottia_amnigena_S37_bc37__testmultiplegenomes.RAST.CDS.726, Lelliottia_amnigena_S37_bc37__testmultiplegenomes.RAST.CDS.5124, Lelliottia_amnigena_S37_bc37__testmultiplegenomes.RAST.CDS.2010, Lelliottia_amnigena_S37_bc37__testmultiplegenomes.RAST.CDS.5123, Lelliottia_amnigena_S37_bc37__testmultiplegenomes.RAST.CDS.2008, Lelliottia_amnigena_S37_bc37__testmultiplegenomes.RAST.CDS.2009, Lelliottia_amnigena_S37_bc37__testmultiplegenomes.RAST.CDS.1457